RNA processing > mRNA sequestration > mRNA-binding regulatory factor (TZF)
Actinidia chinensis, MapMan bin assignment (PLAZA 5.0)

Identifier: 16.8.2
Parent bin: RNA processing > mRNA sequestration

Genes assigned to this bin (17):
- Actinidia29895
- Actinidia18204
- Actinidia14693
- Actinidia25286
- Actinidia13941
- Actinidia31665
- Actinidia37335
- Actinidia31065
- Actinidia23971
- Actinidia24524
- Actinidia23232
- Actinidia09352
- Actinidia20666
- Actinidia19393
- Actinidia39323
- Actinidia01211
- Actinidia34456
